# Glutathione metabolism - Lactiplantibacillus argentoratensis
KEGG pathway larg00480
Organism: Lactiplantibacillus argentoratensis (Prokaryotes > Bacteria > Bacilli > Lactiplantibacillus)
The steps and any description are KEGG's general ones. This genome's genes are matched to them by orthology.
Class: Metabolism > Metabolism of other amino acids

Glutathione biosynthesis, glutamate => glutathione (module M00118, partly present)
(1) L-Glutamate => gamma-L-Glutamyl-L-cysteine. ATP + L-Glutamate + L-Cysteine <=> ADP + Orthophosphate + gamma-L-Glutamyl-L-cysteine (R00894, EC 6.3.2.2). Catalysed by glutamate---cysteine ligase: LPA65_09440; glutamate---cysteine ligase / glutathione synthase: gshB (LPA65_09495).
(2) gamma-L-Glutamyl-L-cysteine => Glutathione. ATP + gamma-L-Glutamyl-L-cysteine + Glycine <=> ADP + Orthophosphate + Glutathione (R00497, EC 6.3.2.3). Catalysed by glutamate---cysteine ligase / glutathione synthase: gshB.

Further reactions
NADPH + Glutathione disulfide => NADP+ + Glutathione. 2 Glutathione + NADP+ <=> Glutathione disulfide + NADPH + H+ (R00115, EC 1.8.1.7). Catalysed by glutathione reductase (NADPH): LPA65_01655, LPA65_04950, LPA65_07305, LPA65_14030.
Glutathione => Glutathione disulfide. Hydrogen peroxide + 2 Glutathione <=> Glutathione disulfide + 2 H2O (R00274, EC 1.11.1.9). Catalysed by glutathione peroxidase: LPA65_00990.
Cys-Gly => Glycine + L-Cysteine. Cys-Gly + H2O <=> L-Cysteine + Glycine (R00899, EC 3.4.11.2). Catalysed by aminopeptidase N: LPA65_03745.
R-S-Cysteinylglycine => S-Substituted L-cysteine + Glycine. R-S-Cysteinylglycine + H2O <=> S-Substituted L-cysteine + Glycine (R04951, EC 3.4.11.2). Catalysed by aminopeptidase N: LPA65_03745.
NADP+ => NADPH. 6-Phospho-D-gluconate + NADP+ <=> D-Ribulose 5-phosphate + CO2 + NADPH + H+ (R01528, EC 1.1.1.44). Catalysed by 6-phosphogluconate dehydrogenase: gnd (LPA65_04945), gndA (LPA65_06075).
NADP+ => NADPH. beta-D-Glucose 6-phosphate + NADP+ <=> D-Glucono-1,5-lactone 6-phosphate + NADPH + H+ (R02736, EC 1.1.1.363, 1.1.1.49). Catalysed by glucose-6-phosphate 1-dehydrogenase: LPA65_11600.
